Pyrimidine salvage in Duodenibacillus massiliensis

Genome GCF_928721995.1 (Betaproteobacteria); 4 of 11 orthologous groups present.

- SsnA, Cytosine deaminase (COG0402; EC 3.5.4.1): NXF97_RS06195 (WP_022372549.1, 420 aa), NXF97_RS08340 (WP_022373545.1, 335 aa)
- Upp, Uracil phosphoribosyltransferase (COG0035; EC 2.4.2.9): NXF97_RS04570 (WP_022372647.1, 215 aa)
- NrdB, Ribonucleotide reductase beta subunit (COG0208; EC 1.17.4.1): NXF97_RS01090 (WP_022372454.1, 319 aa)
- NrdA, Ribonucleotide reductase alpha subunit (COG0209; EC 1.17.4.1): NXF97_RS01095 (WP_274956132.1, 591 aa)
Not found in this genome: Cdd (COG0295), PyrR (COG2065), Udk (COG0572), DeoA (COG0213), Tdk (COG1435), Udp (COG2820), URH1 (COG1957)
